NAD(+) biosynthesis in Paracoccus jeotgali

Class: Cofactor biosynthesis. Proteins placed by automatic annotation (unreviewed entries).

Sub-pathway: nicotinate D-ribonucleotide from nicotinate
Step 1 of 1: nicotinate phosphoribosyltransferase (EC 6.3.4.21). Genes: pncB (CYR75_11360, A0A2K9MGM5)
  5-phospho-alpha-D-ribose 1-diphosphate + nicotinate + ATP + H2O = nicotinate beta-D-ribonucleotide + ADP + phosphate + diphosphate [RHEA:36163]

Sub-pathway: deamido-NAD(+) from nicotinate D-ribonucleotide
Step 1 of 1: nicotinate-nucleotide adenylyltransferase (EC 2.7.7.18). Genes: nadD (CYR75_05785, A0A2K9ME20)
  nicotinate beta-D-ribonucleotide + ATP + H(+) = deamido-NAD(+) + diphosphate [RHEA:22860]

Sub-pathway: NAD(+) from deamido-NAD(+) (L-Gln route)
Step 1 of 1: NAD(+) synthase (glutamine-hydrolyzing) (EC 6.3.5.1). Genes: nadE (CYR75_03750, A0A2K9MDE7)
  deamido-NAD(+) + L-glutamine + ATP + H2O = L-glutamate + AMP + diphosphate + NAD(+) + H(+) [RHEA:24384]

Sub-pathway: quinolinate from L-kynurenine
Step 2 of 3: kynureninase (EC 3.7.1.3). Genes: kynU (CYR75_10950, A0A2K9MGF7)
  3-hydroxy-L-kynurenine + H2O = 3-hydroxyanthranilate + L-alanine + H(+) [RHEA:25143]
  L-kynurenine + H2O = anthranilate + L-alanine + H(+) [RHEA:16813]
